DNA (cytosine-5)-methyltransferase 1 (DNMT1, UniProt Q7YS60)

Organism: Bos taurus
EC: 2.1.1.37

Function
Methylates CpG residues. Preferentially methylates hemimethylated DNA. Associates with DNA replication sites in S phase maintaining the methylation pattern in the newly synthesized strand, that is essential for epigenetic inheritance. Associates with chromatin during G2 and M phases to maintain DNA methylation independently of replication. It is responsible for maintaining methylation patterns established in development. DNA methylation is coordinated with methylation of histones. Mediates transcriptional repression by direct binding to HDAC2. In association with DNMT3B and via the recruitment of CTCFL/BORIS, involved in activation of BAG1 gene expression by modulating dimethylation of promoter histone H3 at H3K4 and H3K9. Probably forms a corepressor complex required for activated KRAS-mediated promoter hypermethylation and transcriptional silencing of tumor suppressor genes (TSGs) or other tumor-related genes in colorectal cancer (CRC) cells. Also required to maintain a transcriptionally repressive state of genes in undifferentiated embryonic stem cells (ESCs). Associates at promoter regions of tumor suppressor genes (TSGs) leading to their gene silencing. Promotes tumor growth.

Reactions catalysed
S-Adenosylmethionine + Glycine => S-Adenosylhomocysteine + Sarcosine